# RNA processing > organelle machinery > pre-mRNA splicing > plastidial RNA splicing > group-II intron splicing > ribonuclease (RNC1)

Organism: Setaria italica
Source: MapMan bin assignment (PLAZA 5.0)

Genes assigned to this bin (1):
- Seita.5G354500

Identifier: 16.11.4.1.1.2
Parent bin: RNA processing > organelle machinery > pre-mRNA splicing > plastidial RNA splicing > group-II intron splicing
